One subsystem of EMBL GEMs Nitrolancea hollandica Lb, a genome-scale metabolic model of Nitrolancea hollandica Lb: 4 reactions and 7 genes.
The model file names no subsystems; reactions are grouped by the subsystem or pathway that their identifiers have in BiGG, VMH, KEGG or MetaCyc, so a group may be only a fragment of its pathway.

reaction | equation | compartment | EC | gene rule | PMID
Formate Dehydrogenase (ferrocytochrome c6) (periplasm) | Formate [cytosol] + 2 Ferricytochrome c6 [periplasm] -> CO2 [cytosol] + H+ [cytosol] + 2 Ferrocytochrome c6 [periplasm] | several | - | WP_051006763.1 | -
Glycolate oxidase | Glycolate + O2 -> Glyoxylate + Hydrogen peroxide | cytosol | 1.1.3.15 | WP_008475568.1 or (WP_040668343.1 and WP_051006746.1 and WP_083856767.1) | -
Serine-glyoxilate aminotransferase | Glyoxylate + L-Serine <-> Glycine + Hydroxypyruvate | cytosol | 2.6.1.45 | WP_008475463.1 | -
Glycine oxidase | Glycine + H2O + O2 -> Glyoxylate + Hydrogen peroxide + Ammonium | cytosol | 1.4.3.19, 1.4.3.3 | WP_083856652.1 | -

Subsystem: Glyoxylate and dicarboxylate metabolism